Protein sumoylation in Cladophialophora yegresii CBS 114405

Class: Protein modification. Proteins placed by automatic annotation (unreviewed entries).

Other members. Genes: A1O7_09853 (W9VGA8), A1O7_08586 (W9VIZ3), A1O7_03181 (W9W449)
